# Streptomycin biosynthesis - Brachybacterium kimchii
KEGG pathway bki00521
Organism: Brachybacterium kimchii (Prokaryotes > Bacteria > Actinomycetota > Brachybacterium)
Derived from the reference map by orthology, which does not show that the pathway is active here.
Class: Metabolism > Biosynthesis of other secondary metabolites

Reactions:
- D-Glucose 1-phosphate => dTDP-glucose. dTTP + D-Glucose 1-phosphate <=> Diphosphate + dTDP-glucose (R02328, EC 2.7.7.24). Catalysed by glucose-1-phosphate thymidylyltransferase: M4486_16070.
- D-Glucose 1-phosphate <=> D-Glucose 6-phosphate (R08639, EC 5.4.2.2). Catalysed by phosphoglucomutase: pgm (M4486_10890).
- myo-Inositol => 2,4,6/3,5-Pentahydroxycyclohexanone. myo-Inositol + NAD+ <=> 2,4,6/3,5-Pentahydroxycyclohexanone + NADH + H+ (R01183, EC 1.1.1.18). Catalysed by myo-inositol 2-dehydrogenase / D-chiro-inositol 1-dehydrogenase: M4486_09780.
- D-Glucose => D-Glucose 6-phosphate. ATP + D-Glucose <=> ADP + D-Glucose 6-phosphate (R00299, EC 2.7.1.2). Catalysed by glucokinase: M4486_00835, M4486_06570.
